Gluconeogenesis in Mycolicibacterium chlorophenolicum

Class: Carbohydrate biosynthesis. Proteins placed by automatic annotation (unreviewed entries).

Member: phosphoenolpyruvate carboxykinase (GTP) (EC 4.1.1.32). Genes: pckG (MCHLDSM_05601, A0A0J6VKC3)
  oxaloacetate + GTP = phosphoenolpyruvate + GDP + CO2 [RHEA:10388]
Member: fructose-bisphosphatase (EC 3.1.3.11). Genes: glpX (MCHLDSM_06644, A0A0J6V946)
  beta-D-fructose 1,6-bisphosphate + H2O = beta-D-fructose 6-phosphate + phosphate [RHEA:11064]
Member: pyruvate, water dikinase (EC 2.7.9.2). Genes: ppsA_6 (MCHLDSM_05725, A0A0J6VMT0)
  pyruvate + ATP + H2O = phosphoenolpyruvate + AMP + phosphate + 2 H(+) [RHEA:11364]
Member: glucose-6-phosphate isomerase (EC 5.3.1.9). Genes: pgi (MCHLDSM_06883, A0A0J6Y382)
  alpha-D-glucose 6-phosphate = beta-D-fructose 6-phosphate [RHEA:11816]
Member: triose-phosphate isomerase (EC 5.3.1.1). Genes: tpiA (MCHLDSM_01957, A0A0J6Z0A7)
  D-glyceraldehyde 3-phosphate = dihydroxyacetone phosphate [RHEA:18585]
Member: pyruvate carboxylase (EC 6.4.1.1). Genes: cfiB_2 (MCHLDSM_01843, A0A0J6W7F5), cfiB_3 (MCHLDSM_02476, A0A0J6W9J8)
  hydrogencarbonate + pyruvate + ATP = oxaloacetate + ADP + phosphate + H(+) [RHEA:20844]
